Pathway: Arginine biosynthesis - Capsella rubella (pink shepherd's-purse)
KEGG pathway crb00220
Organism: Capsella rubella (pink shepherd's-purse) (Eukaryotes > Plants > Eudicots > Mustard family)
Genes are placed on KEGG's reference pathway by orthology. The organism may not use every step.
Class: Metabolism > Amino acid metabolism

Ornithine biosynthesis, glutamate => ornithine (module M00028, complete in this genome)
Step 1: L-Glutamate => N-Acetyl-L-glutamate. Acetyl-CoA + L-Glutamate <=> CoA + N-Acetyl-L-glutamate (R00259, EC 2.3.1.1). Catalysed by glutamate N-acetyltransferase / amino-acid N-acetyltransferase: 17887964; amino-acid N-acetyltransferase: 17880001, 17890138.
Step 2: N-Acetyl-L-glutamate => N-Acetyl-L-glutamate 5-phosphate. ATP + N-Acetyl-L-glutamate <=> ADP + N-Acetyl-L-glutamate 5-phosphate (R02649, EC 2.7.2.8). Catalysed by acetylglutamate kinase: 17885425.
Step 3: N-Acetyl-L-glutamate 5-phosphate => N-Acetyl-L-glutamate 5-semialdehyde. N-Acetyl-L-glutamate 5-semialdehyde + Orthophosphate + NADP+ <=> N-Acetyl-L-glutamate 5-phosphate + NADPH + H+ (R03443, EC 1.2.1.38). Catalysed by N-acetyl-gamma-glutamyl-phosphate reductase: 17890795.
Step 4: N-Acetyl-L-glutamate 5-semialdehyde => N-Acetylornithine. N-Acetylornithine + 2-Oxoglutarate <=> N-Acetyl-L-glutamate 5-semialdehyde + L-Glutamate (R02283, EC 2.6.1.11). Catalysed by acetylornithine aminotransferase: 17896436.
Step 5: N-Acetylornithine => L-Ornithine. N-Acetylornithine + H2O <=> Acetate + L-Ornithine (R00669, EC 3.5.1.14, 3.5.1.16). Catalysed by acetylornithine deacetylase: 17877764; aminoacylase: 17880285, 17887806, 17897659, 17899585. Alternatively: N-Acetylornithine + L-Glutamate <=> L-Ornithine + N-Acetyl-L-glutamate (R02282, EC 2.3.1.35). Catalysed by glutamate N-acetyltransferase / amino-acid N-acetyltransferase: 17887964.

Arginine biosynthesis, ornithine => arginine (module M00844, complete in this genome)
Step 1: Carbamoyl phosphate + L-Ornithine => L-Citrulline. Carbamoyl phosphate + L-Ornithine <=> Orthophosphate + L-Citrulline (R01398, EC 2.1.3.3). Catalysed by ornithine carbamoyltransferase: 17896142.
Step 2: L-Citrulline + L-Aspartate => N-(L-Arginino)succinate. ATP + L-Citrulline + L-Aspartate <=> AMP + Diphosphate + N-(L-Arginino)succinate (R01954, EC 6.3.4.5). Catalysed by argininosuccinate synthase: 17879674.
Step 3: N-(L-Arginino)succinate => L-Arginine + Fumarate. N-(L-Arginino)succinate <=> Fumarate + L-Arginine (R01086, EC 4.3.2.1). Catalysed by argininosuccinate lyase: 17881058.

Ornithine-ammonia cycle (module M00978, partly present)
Step 1: Ammonia => L-Glutamine. ATP + L-Glutamate + Ammonia <=> ADP + Orthophosphate + L-Glutamine (R00253, EC 6.3.1.2). Catalysed by glutamine synthetase: 17878811, 17879721, 17883809, 17890678, 17894226, 17899478.
Step 2: L-Glutamine => Carbamoyl phosphate. 2 ATP + L-Glutamine + HCO3- + H2O <=> 2 ADP + Orthophosphate + L-Glutamate + Carbamoyl phosphate (R00575, EC 6.3.5.5). Catalysed by carbamoyl-phosphate synthase large subunit: 17900221; carbamoyl-phosphate synthase small subunit: 17885851.
Step 3: Carbamoyl phosphate => L-Citrulline. Reaction R01398 (17896142), as in step 1 of module M00844.
Step 4: L-Citrulline => N-(L-Arginino)succinate. Reaction R01954 (17879674), as in step 2 of module M00844.
Step 5: N-(L-Arginino)succinate => L-Arginine. Reaction R01086 (17881058), as in step 3 of module M00844.
Step 6: L-Arginine => CO2 + Ammonia. Reaction R13308. No gene is listed for this step.

Further reactions
- N-Acetyl-L-citrulline => L-Citrulline. N-Acetyl-L-citrulline + H2O <=> Acetate + L-Citrulline (R09107, EC 3.5.1.16). Catalysed by acetylornithine deacetylase: 17877764.
- L-Arginine => L-Ornithine + Urea. L-Arginine + H2O <=> L-Ornithine + Urea (R00551, EC 3.5.3.1). Catalysed by arginase: 17881431, 17882100.
- L-Glutamate <=> Ammonia. L-Glutamate + NAD+ + H2O <=> 2-Oxoglutarate + Ammonia + NADH + H+ (R00243, EC 1.4.1.3). Catalysed by glutamate dehydrogenase (NAD(P)+): 17883255, 17883508, 17892004.
- L-Glutamate <=> Ammonia. L-Glutamate + NADP+ + H2O <=> 2-Oxoglutarate + Ammonia + NADPH + H+ (R00248, EC 1.4.1.3, 1.4.1.4). Catalysed by glutamate dehydrogenase (NAD(P)+): 17883255, 17883508, 17892004; glutamate dehydrogenase (NADP+): 17900470.
- L-Arginine <=> L-Citrulline. 2 L-Arginine + 4 Oxygen + 3 NADPH + 3 H+ <=> 2 Nitric oxide + 2 L-Citrulline + 3 NADP+ + 4 H2O (R00557, EC 1.14.13.39). Catalysed by nitric oxide-associated protein 1, plant: 17885274.
- L-Glutamine => Ammonia. L-Glutamine + H2O <=> L-Glutamate + Ammonia (R00256, EC 6.3.5.5). Catalysed by carbamoyl-phosphate synthase large subunit: 17900221; carbamoyl-phosphate synthase small subunit: 17885851.
- Urea => Ammonia + HCO3-. Urea + 2 H2O <=> HCO3- + 2 Ammonia (R13420, EC 3.5.1.5). Catalysed by urease: 17894952.
- 2-Oxoglutarate => L-Glutamate. L-Alanine + 2-Oxoglutarate <=> Pyruvate + L-Glutamate (R00258, EC 2.6.1.2). Catalysed by alanine transaminase: 17894960, 17898997; glutamate--glyoxylate aminotransferase: 17895448, 17897757.
- 2-Oxoglutarate => L-Glutamate. L-Aspartate + 2-Oxoglutarate <=> Oxaloacetate + L-Glutamate (R00355, EC 2.6.1.1). Catalysed by aspartate aminotransferase, chloroplastic: 17878587; aspartate aminotransferase, cytoplasmic: 17881156, 17882445, 17896323; aspartate aminotransferase, mitochondrial: 17888564.

Compounds on the reference map, across all species
CO2; Ammonia; L-Glutamate; 2-Oxoglutarate; L-Aspartate; L-Arginine; L-Glutamine; L-Ornithine; Urea; Fumarate; Carbamoyl phosphate; L-Citrulline; N-Acetylornithine; N-Acetyl-L-glutamate; Urea-1-carboxylate; N-Acetyl-L-glutamate 5-semialdehyde; N-(L-Arginino)succinate; N-Acetyl-L-glutamate 5-phosphate; N-Acetyl-L-citrulline; LysW-L-glutamate; LysW-L-glutamyl 5-phosphate; LysW-L-glutamate 5-semialdehyde; LysW-L-ornithine

Modules complete in this genome
- Ornithine biosynthesis, glutamate => ornithine (M00028)
- Arginine biosynthesis, ornithine => arginine (M00844)

Related pathways
- Citrate cycle (TCA cycle); Pyrimidine metabolism; Alanine, aspartate and glutamate metabolism; Arginine and proline metabolism; D-Amino acid metabolism; Nitrogen metabolism
